Organism: Pontixanthobacter luteolus. Proteins placed by automatic annotation (unreviewed entries).

Sub-pathway: chorismate from D-erythrose 4-phosphate and phosphoenolpyruvate
Step 2 of 7: 3-dehydroquinate synthase (EC 4.2.3.4). Genes: aroB (GRI43_05450, A0A6I4V335)
  7-phospho-2-dehydro-3-deoxy-D-arabino-heptonate = 3-dehydroquinate + phosphate [RHEA:21968]
Step 3 of 7: 3-dehydroquinate dehydratase (EC 4.2.1.10). Genes: aroQ (GRI43_06100, A0A6I4UYC7)
  3-dehydroquinate = 3-dehydroshikimate + H2O [RHEA:21096]
Step 4 of 7: shikimate dehydrogenase (NADP(+)) (EC 1.1.1.25). Genes: aroE (GRI43_10845, A0A6I4V4U3)
  shikimate + NADP(+) = 3-dehydroshikimate + NADPH + H(+) [RHEA:17737]
Step 5 of 7: shikimate kinase (EC 2.7.1.71). Genes: aroK (GRI43_05445, A0A6I4UYX9)
  shikimate + ATP = 3-phosphoshikimate + ADP + H(+) [RHEA:13121]
Step 6 of 7: 3-phosphoshikimate 1-carboxyvinyltransferase (EC 2.5.1.19). Genes: aroA (GRI43_03085, A0A6I4UXP0)
  3-phosphoshikimate + phosphoenolpyruvate = 5-O-(1-carboxyvinyl)-3-phosphoshikimate + phosphate [RHEA:21256]
Step 7 of 7: chorismate synthase (EC 4.2.3.5). Genes: aroC (GRI43_09070, A0A6I4V109)
  5-O-(1-carboxyvinyl)-3-phosphoshikimate = chorismate + phosphate [RHEA:21020]

Pathway: chorismate biosynthesis (metabolic intermediate biosynthesis) in Pontixanthobacter luteolus.
